Organism: Haloglomus halophilum ZY41, genome GCF_024298885.1 (Euryarchaeota); 13 of 21 orthologous groups of one pathway present.

- SUI1, Translation initiation factor 1 (eIF-1/SUI1) (COG0023): NL114_RS04300 (WP_254824675.1, 90 aa), NL114_RS07420 (WP_254824153.1, 97 aa)
- Efp, Translation elongation factor P (EF-P)/translation initiation factor 5A (eIF-5A) (COG0231): NL114_RS04460 (WP_254823597.1, 124 aa)
- InfA, Translation initiation factor IF-1 (COG0361): NL114_RS15610 (WP_254821844.1, 96 aa), NL114_RS18235 (WP_286667195.1, 94 aa)
- FusA, Translation elongation factor EF-G, a GTPase (COG0480): NL114_RS11570 (WP_254821075.1, 728 aa)
- InfB, Translation initiation factor IF-2, a GTPase (COG0532): NL114_RS02110 (WP_254823153.1, 606 aa)
- SUI2, Translation initiation factor 2, alpha subunit (eIF-2alpha) (COG1093): NL114_RS14415 (WP_254821616.1, 266 aa)
- GCD2, Translation initiation factor 2B subunit, eIF-2B alpha/beta/delta family (COG1184): NL114_RS08615 (WP_254824379.1, 449 aa), NL114_RS13745 (WP_254821492.1, 284 aa)
- eRF1, Peptide chain release factor 1 (eRF1) (COG1503): NL114_RS00085 (WP_254822770.1, 298 aa), NL114_RS15505 (WP_254821823.1, 413 aa)
- GCD7, Translation initiation factor 2, beta subunit (eIF-2beta)/eIF-5 N-terminal domain (COG1601): NL114_RS11795 (WP_254821117.1, 201 aa), NL114_RS16305 (WP_254821975.1, 134 aa)
- TIF6, Translation initiation factor 6 (eIF-6) (COG1976): NL114_RS09430 (WP_254824539.1, 221 aa)
- EFB1, Translation elongation factor EF-1beta (COG2092): NL114_RS13720 (WP_254821487.1, 88 aa)
- TEF1, Translation elongation factor EF-1alpha (GTPase) (COG5256): NL114_RS11610 (WP_254821083.1, 421 aa)
- GCD11, Translation initiation factor 2, gamma subunit (eIF-2gamma, GTPase) (COG5257): NL114_RS03245 (WP_254823367.1, 409 aa)
Not found in this genome: TufA (COG0050), Pth (COG0193), PrfA (COG0216), Tsf (COG0264), InfC (COG0290), PrfB (COG1186), SelB (COG3276), PrfC (COG4108)

Pathway or system: Translation factors.
